Pathway: DNA replication - Clostridium manihotivorum
KEGG pathway cmah03030
Organism: Clostridium manihotivorum (Prokaryotes > Bacteria > Clostridia > Clostridium)
Derived from the reference map by orthology, which does not show that the pathway is active here.
Class: Genetic Information Processing > Replication and repair

A complex network of interacting proteins and enzymes is required for DNA replication. Generally, DNA replication follows a multistep enzymatic pathway. At the DNA replication fork, a DNA helicase (DnaB or MCM complex) precedes the DNA synthetic machinery and unwinds the duplex parental DNA in cooperation with the SSB or RPA. On the leading strand, replication occurs continuously in a 5 to 3 direction, whereas on the lagging strand, DNA replication occurs discontinuously by synthesis and joining of short Okazaki fragments. In prokaryotes, the leading strand replication apparatus consists of a DNA polymerase (pol III core), a sliding clamp (beta), and a clamp loader (gamma delta complex). The DNA primase (DnaG) is needed to form RNA primers. Normally, during replication of the lagging-strand DNA template, an RNA primer is removed either by an RNase H or by the 5 to 3 exonuclease activity of DNA pol I, and the DNA ligase joins the Okazaki fragments. In eukaryotes, three DNA polymerases (alpha, delta, and epsilon) have been identified. DNA primase forms a permanent complex with DNA polymerase alpha. PCNA and RFC function as a clamp and a clamp loader. FEN 1 and RNase H1 remove the RNA from the Okazaki fragments and DNA ligase I joins the DNA.

## Genes
* C1I91_20830: 3'-5' exonuclease [K02342; EC 2.7.7.7]
* C1I91_24485: DNA polymerase III subunit epsilon [K02342; EC 2.7.7.7]
* C1I91_26790: DNA polymerase III subunit alpha [K02337; EC 2.7.7.7]
* C1I91_01730: DNA polymerase III subunit alpha [K03763; EC 2.7.7.7]
* C1I91_00425: DNA polymerase III subunit gamma/tau [K02343; EC 2.7.7.7]
* C1I91_03320: DNA polymerase III subunit delta' [K02341; EC 2.7.7.7]
* C1I91_08665: DNA polymerase III subunit delta [K02340; EC 2.7.7.7]
* C1I91_01210: DNA polymerase III subunit beta [K02338; EC 2.7.7.7]
* C1I91_01365: replicative DNA helicase [K02314; EC 5.6.2.3]
* dnaB (C1I91_11110): replicative DNA helicase [K02314; EC 5.6.2.3]
* C1I91_08820: DNA primase [K02316; EC 2.7.7.101]
* C1I91_01320: single-stranded DNA-binding protein [K03111]
* C1I91_27070: single-stranded DNA-binding protein [K03111]
* C1I91_17145: ribonuclease HII [K03470; EC 3.1.26.4]
* C1I91_21285: DNA polymerase I [K02335; EC 2.7.7.7]
* C1I91_05730: DNA ligase (NAD(+)) LigA [K01972; EC 6.5.1.2]
